A KEGG organism pathway
Organism: Crocuta crocuta (spotted hyena) (Eukaryotes > Animals > Mammals > Carnivora)
Projected from a reference pathway through KEGG orthologs, so not all of it need apply to this organism.
Only part of this genome's gene assignments is listed here.

[Interactions and regulation (reference wiring, genes placed by orthology)]
  TNFRSF1A activates FADD.
  FADD activates CASP8.
  CASP8 activates CASP7.
  BID/BCL2L11/BBC3 inhibits BCL2/BCL2L1.
  BCL2/BCL2L1 inhibits BAX and BAK1.
  DIABLO inhibits BIRC2/XIAP/144236414 [BIRC2_3].
  BIRC2/XIAP/144236414 [BIRC2_3] inhibits CASP9, CASP7 and CASP3.
  CASP9 activates CASP7 and CASP3.
  HTRA2 inhibits BIRC2/XIAP/144236414 [BIRC2_3].
  APAF1 activates CASP9.
  MAPK9/MAPK8/MAPK10 indirectly activates APAF1.
  BIRC7 inhibits CASP7.
  NGFR activates FADD.
  BCL2L1 inhibits BAK1.

[Genes]
  APAF1 (144238436): apoptotic protease-activating factor [K02084]
  BAX (144217673): apoptosis regulator BAX [K02159]
  BCL2 (144242671): apoptosis regulator Bcl-2 [K02161]
  CASP3 (144229922): caspase 3 [K02187; EC 3.4.22.56]
  FADD (144233556): FAS-associated death domain protein [K02373]
  NGFR (144242103): tumor necrosis factor receptor superfamily member 16 [K02583]
  TNFRSF1A (144227507): tumor necrosis factor receptor superfamily member 1A [K03158]
  CASP7 (144244286): caspase 7 [K04397; EC 3.4.22.60]
  CASP8 (144217868): caspase 8 [K04398; EC 3.4.22.61]
  CASP9 (144241275): caspase 9 [K04399; EC 3.4.22.62]
  MAPK9 (144216810): mitogen-activated protein kinase 8/9/10 (c-Jun N-terminal kinase) [K04440; EC 2.7.11.24]
  MAPK8 (144217028): mitogen-activated protein kinase 8/9/10 (c-Jun N-terminal kinase) [K04440; EC 2.7.11.24]
  MAPK10 (144232328): mitogen-activated protein kinase 8/9/10 (c-Jun N-terminal kinase) [K04440; EC 2.7.11.24]
  BCL2L1 (144235751): Bcl-2-like 1 (apoptosis regulator Bcl-X) [K04570]
  XIAP (144231069): E3 ubiquitin-protein ligase XIAP [K04725; EC 2.3.2.27]
  BID (144227563): BH3 interacting domain death agonist [K04726]
  BECN2 (144229668): beclin [K08334]
  BECN1 (144243953): beclin [K08334]
  HTRA2 (144233392): HtrA serine peptidase 2 [K08669; EC 3.4.21.108]
  BBC3 (144217575): Bcl-2-binding component 3 [K10132]
  DIABLO (144218097): diablo [K10522]
  BIRC6 (144238873): baculoviral IAP repeat-containing protein 6 (apollon) [K10586; EC 2.3.2.23]
  BAK1 (144223972): Bcl-2 homologous antagonist/killer [K14021]
  BIRC2 (144236114): baculoviral IAP repeat-containing protein 2/3 [K16060]
  144236414: baculoviral IAP repeat-containing protein 2/3 [K16060]
  BIRC7 (144225594): baculoviral IAP repeat-containing protein 7/8 [K16061]
  BCL2L11 (144239379): Bcl-2-like protein 11 [K16341]

This pathway is Apoptosis - multiple species - Crocuta crocuta (spotted hyena).
KEGG pathway ccru04215
Class: Cellular Processes > Cell growth and death
